S-adenosylmethioninamine biosynthesis in Puccinia striiformis f. sp. tritici PST-78

Class: Amine and polyamine biosynthesis. Proteins placed by automatic annotation (unreviewed entries).

Other members. Genes: PSTG_00026 (A0A0L0W612)
